# Cytoskeleton organisation > actin and tubulin folding > CCT chaperonin folding complex > subunit delta (CCT4)

Organism: Lotus japonicus
Source: MapMan bin assignment (PLAZA 5.0)

Genes assigned to this bin (2):
- Lj4g0009644
- Lj4g0001788

Identifier: 20.3.1.4
Parent bin: Cytoskeleton organisation > actin and tubulin folding > CCT chaperonin folding complex
